Organism: Streptomyces vinaceus. Proteins placed by automatic annotation (unreviewed entries).

Other members. Genes: efp (CP980_27335, A0A5J6JCQ0)

Pathway: polypeptide chain elongation (protein biosynthesis) in Streptomyces vinaceus.
